Organism: Acidihalobacter yilgarnensis F5, genome GCF_001753245.1 (Gammaproteobacteria); 2 of 12 orthologous groups of one pathway present.

- CpaF, Flp/Tad pilus assembly ATPase CpaF/TadA (COG4962): BI364_RS06970 (WP_070078118.1, 333 aa)
- TadD, Flp/Tad pilus assembly pilotin TadD, contains TPR repeats (COG5010): BI364_RS04495 (WP_083251160.1, 929 aa), BI364_RS13850 (WP_083251422.1, 439 aa)
Not found in this genome: CpaA (COG4960), CpaB (COG3745), CpaC (COG4964), CpaE (COG4963), Flp (COG3847), RcpB (COG6008), TadB (COG4965), TadC (COG2064), TadE (COG4961), TadF (COG6007)

Pathway or system: Flp/Tad pili.
